Path2Models BMID000000140952: Pentose and glucuronate interconversions
Organism: Desulfotomaculum kuznetsovii (strain DSM 6115 / VKM B-1805 / 17)
5 reactions and 10 genes.
The model assigns no subsystems; reactions are grouped by the KEGG pathway of their KEGG reaction, so a group may be only a fragment of its pathway. Arrows are two-way because the pipeline did not curate directions.

1. D-Ribulose-5-phosphate 3-epimerase, EC 5.1.3.1
   D-xylulose 5-phosphate(2-) ⇌ D-ribulose 5-phosphate(2-)  (intracellular)
   Genes: Desku_1324 or MetaCyc_GHV4_1354_MONOMER
   KEGG R01529

2. UTP:alpha-D-glucose-1-phosphate uridylyltransferase, EC 2.7.7.9
   H(+) + diphosphate(3-) + UDP-D-glucose(2-) ⇌ H(+) + UTP (3-) + alpha-D-glucose 1-phosphate(2-)  (intracellular)
   Genes: Desku_3368 or MetaCyc_GHV4_3421_MONOMER
   KEGG R00289

3. D-altronate hydro-lyase (2-dehydro-3-deoxy-D-gluconate-forming), EC 4.2.1.7
   H2O + 2-dehydro-3-deoxy-D-gluconate ⇌ D-altronate  (intracellular)
   Genes: Desku_1643 or MetaCyc_GHV4_1680_MONOMER or MetaCyc_GHV4_3309_MONOMER
   KEGG R01540

4. D-Altronate:NAD+ 3-oxidoreductase, EC 1.1.1.57, 1.1.1.58
   H(+) + NADH(2-) + D-Tagaturonate ⇌ D-altronate + NAD(+)  (intracellular)
   Genes: Desku_1642
   KEGG R02555

5. UDP-glucose:NAD+ 6-oxidoreductase, EC 1.1.1.22
   H2O + UDP-D-glucose(2-) + 2 NAD(+) ⇌ 3 H(+) + 2 NADH(2-) + UDP-alpha-D-glucuronate(3-)  (intracellular)
   Genes: Desku_1749 or MetaCyc_GHV4_1785_MONOMER
   KEGG R00286

Genes: Desku_1324, MetaCyc_GHV4_1354_MONOMER, Desku_3368, MetaCyc_GHV4_3421_MONOMER, Desku_1749, MetaCyc_GHV4_1785_MONOMER, Desku_1643, MetaCyc_GHV4_1680_MONOMER, MetaCyc_GHV4_3309_MONOMER, Desku_1642